Organism: Rhodococcus maanshanensis. Proteins placed by automatic annotation (unreviewed entries).

Sub-pathway: 7,8-dihydroneopterin triphosphate from GTP
Step 1 of 1: GTP cyclohydrolase I (EC 3.5.4.16). Genes: folE (SAMN05444583_10270, A0A1H7HH34)
  GTP + H2O = 7,8-dihydroneopterin 3'-triphosphate + formate + H(+) [RHEA:17473]

Pathway: 7,8-dihydroneopterin triphosphate biosynthesis (cofactor biosynthesis) in Rhodococcus maanshanensis.
